# Folate transport and metabolism - Neisseria wadsworthii
KEGG pathway nwd04981
Organism: Neisseria wadsworthii (Prokaryotes > Bacteria > Betaproteobacteria > Neisseria)
Projected from a reference pathway through KEGG orthologs, so not all of it need apply to this organism.
Class: Organismal Systems > Digestive system

Genes
* H3L96_02545: 5-formyltetrahydrofolate cyclo-ligase [K01934; EC 6.3.3.2]
* H3L96_08200: dihydrofolate reductase [K00287; EC 1.5.1.3]
* H3L96_10095: serine hydroxymethyltransferase [K00600; EC 2.1.2.1]
* H3L96_06270: thymidylate synthase [K00560; EC 2.1.1.45]
